Pathway: Ribosome - Nostoc linckia
KEGG pathway nlk03010
Organism: Nostoc linckia (Prokaryotes > Bacteria > Cyanobacteriota > Nostoc)
Projected from a reference pathway through KEGG orthologs, so not all of it need apply to this organism.
Only part of this genome's gene assignments is listed here.
Class: Genetic Information Processing > Translation

[Genes]
* rplA (NIES25_62490): large subunit ribosomal protein L1 [K02863]
* rplJ (NIES25_62500): large subunit ribosomal protein L10 [K02864]
* rplK (NIES25_62480): large subunit ribosomal protein L11 [K02867]
* rplT (NIES25_63840): large subunit ribosomal protein L20 [K02887]
* NIES25_66280: ribosomal protein L21 [K02888]
* NIES25_66290: ribosomal protein L27 [K02899]
* rpmB (NIES25_15460): large subunit ribosomal protein L28 [K02902]
* rpmC (NIES25_28440): large subunit ribosomal protein L29 [K02904]
* rpmE (NIES25_28240): large subunit ribosomal protein L31 [K02909]
* rpmG (NIES25_56190): large subunit ribosomal protein L33 [K02913]
* rpsM (NIES25_28310): small subunit ribosomal protein S13 [K02952]
* rps14 (NIES25_11290): small subunit ribosomal protein S14 [K02954]
* NIES25_28480: ribosomal protein S19 [K02965]
* NIES25_38580: ribosomal protein S2 [K02967]
* NIES25_55510: 30S ribosomal protein S21 [K02970]
* NIES25_28460: ribosomal protein S3 [K02982]
* NIES25_24670: ribosomal protein S4 [K02986]
* NIES25_00500: ribosomal protein S6 [K02990]
* rpsH (NIES25_28390): small subunit ribosomal protein S8 [K02994]
